A KEGG organism pathway
Organism: Qipengyuania citrea (Prokaryotes > Bacteria > Alphaproteobacteria > Qipengyuania)
Derived from the reference map by orthology, which does not show that the pathway is active here.

Reactions:
- 5-Oxopentanoate <=> Glutarate. 5-Oxopentanoate + NAD+ + H2O <=> Glutarate + NADH + H+ (R02401, EC 1.2.1.20). Catalysed by succinate-semialdehyde dehydrogenase / glutarate-semialdehyde dehydrogenase: NCF85_09130, NCF85_16620.
- Glutaryl-CoA => Crotonoyl-CoA. Glutaryl-CoA + Electron-transferring flavoprotein <=> Crotonoyl-CoA + Reduced electron-transferring flavoprotein + CO2 (R02488, EC 1.3.8.6). Catalysed by glutaryl-CoA dehydrogenase: NCF85_09810.
- Crotonoyl-CoA => (S)-3-Hydroxybutanoyl-CoA. (S)-3-Hydroxybutanoyl-CoA <=> Crotonoyl-CoA + H2O (R03026, EC 4.2.1.17). Catalysed by enoyl-CoA hydratase: NCF85_01085.
- Acetoacetyl-CoA => Acetyl-CoA. 2 Acetyl-CoA <=> CoA + Acetoacetyl-CoA (R00238, EC 2.3.1.16, 2.3.1.9). Catalysed by acetyl-CoA C-acetyltransferase: NCF85_04485, NCF85_06705, NCF85_09855, NCF85_15355, NCF85_02115, NCF85_10305, NCF85_16570.
- [Dihydrolipoyllysine-residue succinyltransferase] S-glutaryldihydrolipoyllysine => Glutaryl-CoA. Glutaryl-CoA + Enzyme N6-(dihydrolipoyl)lysine <=> CoA + [Dihydrolipoyllysine-residue succinyltransferase] S-glutaryldihydrolipoyllysine (R02571, EC 2.3.1.61). Catalysed by 2-oxoglutarate dehydrogenase E2 component (dihydrolipoamide succinyltransferase): odhB (NCF85_04155).
- Enzyme N6-(dihydrolipoyl)lysine => Enzyme N6-(lipoyl)lysine. Enzyme N6-(dihydrolipoyl)lysine + NAD+ <=> Enzyme N6-(lipoyl)lysine + NADH + H+ (R07618, EC 1.8.1.4). Catalysed by dihydrolipoyl dehydrogenase: lpdA (NCF85_04150), lpdA (NCF85_06165).
- 4-Trimethylammoniobutanal => 4-Trimethylammoniobutanoate. 4-Trimethylammoniobutanal + NAD+ + H2O <=> 4-Trimethylammoniobutanoate + NADH + H+ (R03283, EC 1.2.1.3). Catalysed by aldehyde dehydrogenase (NAD+): NCF85_11170.

This pathway is Lysine degradation - Qipengyuania citrea.
KEGG pathway qci00310
Class: Metabolism > Amino acid metabolism
